Organism: Arabidopsis thaliana
Source: MapMan bin assignment (Mercator4 X4, Ensembl Plants 39)

Genes assigned to this bin (2):
- FTRA1 (ferredoxin/thioredoxin reductase subunit A (variable subunit) 1)
- FTRA2 (ferredoxin/thioredoxin reductase subunit A (variable subunit) 2)

MapMan bin: Redox homeostasis > chloroplast redox homeostasis > ferredoxin-dependent thioredoxin reductase (FTR) complex > alpha subunit
Identifier: 10.5.1.1
Parent bin: Redox homeostasis > chloroplast redox homeostasis > ferredoxin-dependent thioredoxin reductase (FTR) complex
